Protein pupylation in Bifidobacterium ramosum

Class: Protein modification. Proteins placed by automatic annotation (unreviewed entries).

Other members. Genes: pafA (DSM100688_0024, A0A6L4X2K9)
